Hippo signaling pathway - fly - Tachysurus fulvidraco (yellow catfish)
KEGG pathway tfd04391
Organism: Tachysurus fulvidraco (yellow catfish) (Eukaryotes > Animals > Fishes > Siluriformes)
Derived from the reference map by orthology, which does not show that the pathway is active here.
Class: Environmental Information Processing > Signal transduction

[Interactions and regulation (reference wiring, genes placed by orthology)]
fjx1 inhibits dchs1b/dchs1a/dchs2.
llgl2/llgl1 inhibits prkci.
prkci indirectly activates rassf2b/rassf4a/rassf2a.
rassf2b/rassf4a/rassf2a inhibits stk3.
stk3 activates lats1/lats2 and mob1ba/mob1bb/mob1a by phosphorylation.
lats1/lats2 inhibits yap1 by phosphorylation.
actb1/actb2 indirectly inhibits lats1/lats2.
tp63 activates stk3.
mapk8a group (mapk8a, mapk9, mapk8b, mapk10) indirectly inhibits lats1/lats2.
nf2a/113643662 [NF2] binds wwc1.
nf2a/113643662 [NF2] activates sav1.
wwc1 activates sav1.
The complex of yap1 + tead1a group (tead1a, tead3b, tead1b, 113653880 [TEAD]) induces expression of ccne2/ccne1/113661537 [CCNE], mycb/myca, wwc1, fjx1, crb1/crb2b and wnt1.
crb1/crb2b binds crb1/crb2b.
limd1a/ajuba/113652663 [AJUBA] inhibits sav1 and lats1/lats2.
llgl2/llgl1 indirectly inhibits yap1.
The complex of tshz3b group (tshz3b, tshz3a, tshz1, 113641789 [TSHZ], 113646825 [TSHZ]) + yap1 induces expression of mycb/myca.

[Genes]
wnt1 (113658271): protein Wnt-1 [K03209]
ppp2r1bb (113660463): serine/threonine-protein phosphatase 2A 65 kDa regulatory subunit A beta isoform [K03456]
ppp2r1ba (113663392): protein phosphatase 2, regulatory subunit A, beta a [K03456]
pard3aa (113644397): partitioning defective 3 homolog isoform X1 [K04237]
113636021: serine/threonine-protein phosphatase 2A 55 kDa regulatory subunit B beta isoform isoform X1 [K04354]
ppp2r2bb (113638679): protein phosphatase 2, regulatory subunit B, beta b isoform X1 [K04354]
ppp2r2cb (113647780): serine/threonine-protein phosphatase 2A 55 kDa regulatory subunit B beta isoform [K04354]
ppp2r2ab (113652933): serine/threonine-protein phosphatase 2A 55 kDa regulatory subunit B alpha isoform isoform X1 [K04354]
ppp2r2d (113653474): serine/threonine-protein phosphatase 2A 55 kDa regulatory subunit B delta isoform isoform X1 [K04354]
ppp2r2ca (113661779): protein phosphatase 2, regulatory subunit B, gamma a [K04354]
mycb (113657589): transcriptional regulator Myc-B [K04377]
myca (113660062): transcriptional regulator Myc-A [K04377]
ppp2cb (113639288): serine/threonine-protein phosphatase 2A catalytic subunit beta isoform [K04382; EC 3.1.3.16]
ppp2caa (113653720): protein phosphatase 2 catalytic subunit alpha a [K04382; EC 3.1.3.16]
stk3 (113661534): serine/threonine kinase 3 [K04412]
mapk8a (113639911): mitogen-activated protein kinase 8 isoform X1 [K04440; EC 2.7.11.24]
mapk9 (113646914): mitogen-activated protein kinase 9 isoform X1 [K04440; EC 2.7.11.24]
mapk8b (113650632): mitogen-activated protein kinase 8 isoform X1 [K04440; EC 2.7.11.24]
mapk10 (113654498): mitogen-activated protein kinase 10 isoform X1 [K04440; EC 2.7.11.24]
smad1 (113662634): mothers against decapentaplegic homolog 1 [K04676]
rereb (113642786): arginine-glutamic acid dipeptide repeats protein isoform X1 [K05628]
rerea (113658237): arginine-glutamic acid dipeptide repeats protein isoform X1 [K05628]
actb1 (113640465): actin, cytoplasmic 1 [K05692]
actb2 (113643994): actin, cytoplasmic 2 [K05692]
prkci (113647149): protein kinase C iota type [K06069; EC 2.7.11.13]
pals1a (113651153): MAGUK p55 subfamily member 5 [K06091]
pard6ga (113647394): par-6 family cell polarity regulator gamma a [K06093]
pard6a (113652723): partitioning defective 6 homolog alpha [K06093]
pard6b (113658299): partitioning defective 6 homolog beta [K06093]
pard6gb (113658996): par-6 family cell polarity regulator gamma b [K06093]
llgl2 (113638938): LLGL scribble cell polarity complex component 2 isoform X1 [K06094]
llgl1 (113643987): lethal(2) giant larvae protein homolog 1 isoform X1 [K06094]
113635402: multiple PDZ domain protein [K06095]
ccne2 (113644220): G1/S-specific cyclin-E2 isoform X2 [K06626]
ccne1 (113651408): G1/S-specific cyclin-E1 [K06626]
113661537: G1/S-specific cyclin-E2-like isoform X1 [K06626]
113634130: 14-3-3 protein epsilon-like [K06630]
ywhae1 (113643580): tyrosine 3-monooxygenase/tryptophan 5-monooxygenase activation protein, epsilon polypeptide 1 isoform X1 [K06630]
mob1ba (113637694): MOB kinase activator 1 [K06685]
mob1bb (113646545): MOB kinase activator 1 [K06685]
mob1a (113648144): MOB kinase activator 1 [K06685]
lats1 (113646262): serine/threonine-protein kinase LATS1/2 [K08791; EC 2.7.11.1]
lats2 (113654369): serine/threonine-protein kinase LATS1/2 [K08791; EC 2.7.11.1]
csnk1e (113637108): casein kinase I [K08960; EC 2.7.11.1]
tshz3b (113636735): teashirt homolog 3b [K09236]
113641789: teashirt homolog 2 isoform X1 [K09236]
113646825: teashirt homolog 1-like [K09236]
tshz3a (113652375): teashirt homolog 3 isoform X1 [K09236]
tshz1 (113661475): teashirt homolog 1 [K09236]
tead1a (113636030): transcriptional enhancer factor TEF-1a isoform X1 [K09448]
tead3b (113643048): TEA domain family member 3 b isoform X1 [K09448]
tead1b (113646673): transcriptional enhancer factor TEF-1 isoform X1 [K09448]
113653880: transcriptional enhancer factor TEF-3-like isoform X1 [K09448]
rassf2b (113639284): Ras association domain-containing protein 2/4 [K09851]
rassf4a (113639894): Ras association domain-containing protein 2/4 [K09851]
rassf2a (113661683): Ras association domain-containing protein 2/4 [K09851]
tp63 (113642863): tumor protein 63 isoform X7 [K10149]
dlg1a (113642961): disks large homolog 1 isoform X1 [K12076]
dlg1b (113650086): discs large homolog 1-like protein isoform X1 [K12076]
scrib (113657489): protein scribble [K16175]
ywhaba (113643099): 14-3-3 protein beta/alpha-A [K16197]
ywhabl (113647031): tyrosine 3-monooxygenase/tryptophan 5-monooxygenase activation protein, beta polypeptide like [K16197]
ywhaz (113649562): LOW QUALITY PROTEIN: 14-3-3 protein zeta/delta [K16197]
ywhaqa (113655651): tyrosine 3-monooxygenase/tryptophan 5-monooxygenase activation protein, theta polypeptide a [K16197]
113656063: 14-3-3 protein beta/alpha-A-like [K16197]
ywhaqb (113659643): tyrosine 3-monooxygenase/tryptophan 5-monooxygenase activation protein, theta polypeptide b [K16197]
dchs1b (113637971): protocadherin-16/23 [K16507]
dchs1a (113649411): protocadherin-16/23 [K16507]
dchs2 (113650079): protocadherin-16/23 [K16507]
lix1l (125140136): LIX1-like protein [K16673]
fjx1 (113659904): four-jointed box protein 1 [K16674]
113641332: palmitoyltransferase ZDHHC14/18 [K16675; EC 2.3.1.225]
zdhhc18a (113644426): palmitoyltransferase ZDHHC14/18 [K16675; EC 2.3.1.225]
zdhhc14 (113648243): palmitoyltransferase ZDHHC14/18 [K16675; EC 2.3.1.225]
113659591: palmitoyltransferase ZDHHC14/18 [K16675; EC 2.3.1.225]
113642945: lipoma-prefererred partner [K16676]
crb1 (113640084): protein crumbs [K16681]
crb2b (113656205): protein crumbs [K16681]
limd1a (113644636): LIM domain-containing protein 1 [K16682]
113652663: Wilms tumor protein 1-interacting protein homolog isoform X1 [K16682]
ajuba (113663164): LIM domain-containing protein ajuba isoform X1 [K16682]
113643662: merlin [K16684]
nf2a (113653326): merlin [K16684]
wwc1 (113662410): protein KIBRA [K16685]
sav1 (113661035): scaffold protein salvador [K16686]
yap1 (113638060): transcriptional coactivator YAP1 [K16687]
dlg5a (113639836): discs large protein 5 [K24050]
